A KEGG organism pathway
Organism: Myxococcus xanthus (Prokaryotes > Bacteria > Myxococcota > Myxococcus)
Derived from the reference map by orthology, which does not show that the pathway is active here.

Reaction sequence 1 (genes listed for only part of it)
1) L-Aspartate => 4-Phospho-L-aspartate. ATP + L-Aspartate <=> ADP + 4-Phospho-L-aspartate (R00480, EC 2.7.2.4). Catalysed by aspartate kinase: MXAN_3466, MXAN_4877; bifunctional aspartokinase / homoserine dehydrogenase 1: MXAN_0971, MXAN_2278.
2) 4-Phospho-L-aspartate => L-Aspartate 4-semialdehyde. L-Aspartate 4-semialdehyde + Orthophosphate + NADP+ <=> 4-Phospho-L-aspartate + NADPH + H+ (R02291, EC 1.2.1.11). Catalysed by aspartate-semialdehyde dehydrogenase: MXAN_2560, asd (MXAN_3050).
3) L-Aspartate 4-semialdehyde <=> L-Homoserine. L-Homoserine + NAD+ <=> L-Aspartate 4-semialdehyde + NADH + H+ (R01773, EC 1.1.1.3). Catalysed by bifunctional aspartokinase / homoserine dehydrogenase 1: MXAN_0971, MXAN_2278. Alternatively: L-Homoserine + NADP+ <=> L-Aspartate 4-semialdehyde + NADPH + H+ (R01775, EC 1.1.1.3). Catalysed by bifunctional aspartokinase / homoserine dehydrogenase 1: MXAN_0971, MXAN_2278.
4) L-Homoserine <=> O-Succinyl-L-homoserine. Succinyl-CoA + L-Homoserine <=> CoA + O-Succinyl-L-homoserine (R01777, EC 2.3.1.46). Catalysed by homoserine O-acetyltransferase/O-succinyltransferase: MXAN_5902.
5) O-Succinyl-L-homoserine => L-Cystathionine. O-Succinyl-L-homoserine + L-Cysteine <=> L-Cystathionine + Succinate (R03260, EC 2.5.1.48). Catalysed by cystathionine gamma-synthase: MXAN_0970, MXAN_1955.
6) From the product of step 3: L-Homoserine => O-Phospho-L-homoserine. Reaction R01771. No gene is listed for this step.
7) O-Phospho-L-homoserine => L-Cystathionine. Reaction R13363. No gene is listed for this step.
8) L-Cystathionine => L-Homocysteine. L-Cystathionine + H2O <=> L-Homocysteine + Ammonia + Pyruvate (R01286, EC 4.4.1.13). Catalysed by cysteine-S-conjugate beta-lyase: MXAN_0969.
9) L-Homocysteine => L-Methionine. 5-Methyltetrahydrofolate + L-Homocysteine <=> Tetrahydrofolate + L-Methionine (R00946, EC 2.1.1.13). Catalysed by 5-methyltetrahydrofolate--homocysteine methyltransferase: metH (MXAN_1971).

Reaction sequence 2
1) L-Methionine => S-Adenosyl-L-methionine. Orthophosphate + Diphosphate + S-Adenosyl-L-methionine <=> ATP + L-Methionine + H2O (R00177, EC 2.5.1.6). Catalysed by S-adenosylmethionine synthetase: metK (MXAN_6517).
2) S-Adenosyl-L-methionine => S-Adenosyl-L-homocysteine. S-Adenosyl-L-methionine + DNA cytosine <=> S-Adenosyl-L-homocysteine + 5-Methylcytosine in DNA (R04858, EC 2.1.1.37). Catalysed by DNA (cytosine-5)-methyltransferase 1: MXAN_3598.
3) S-Adenosyl-L-homocysteine => L-Homocysteine. S-Adenosyl-L-homocysteine + H2O <=> Adenosine + L-Homocysteine (R00192, EC 3.13.2.1). Catalysed by adenosylhomocysteinase: ahcY (MXAN_6516).
4) L-Serine + L-Homocysteine => L-Cystathionine. L-Serine + L-Homocysteine <=> L-Cystathionine + H2O (R01290, EC 4.2.1.22). Catalysed by cystathionine beta-synthase: MXAN_2041.

Reaction sequence 3
1) L-Serine <=> O-Acetyl-L-serine. L-Serine + Acetyl-CoA <=> O-Acetyl-L-serine + CoA (R00586, EC 2.3.1.30). Catalysed by serine O-acetyltransferase: MXAN_1572, MXAN_3261, MXAN_7449.
2) O-Acetyl-L-serine + Hydrogen sulfide => L-Cysteine. O-Acetyl-L-serine + Hydrogen sulfide <=> L-Cysteine + Acetate (R00897, EC 2.5.1.47). Catalysed by cysteine synthase: MXAN_0992, cysK (MXAN_1571), MXAN_4171.

Further reactions
* S-Adenosylmethioninamine => 5'-Methylthioadenosine. S-Adenosylmethioninamine + Putrescine <=> 5'-Methylthioadenosine + Spermidine (R01920, EC 2.5.1.16). Catalysed by spermidine synthase: MXAN_1183, MXAN_5481, MXAN_6241.
* 5'-Methylthioadenosine => S-Methyl-5-thio-D-ribose 1-phosphate. 5'-Methylthioadenosine + Orthophosphate <=> Adenine + S-Methyl-5-thio-D-ribose 1-phosphate (R01402, EC 2.4.2.28). Catalysed by 5'-methylthioadenosine phosphorylase: MXAN_5935, mtaP (MXAN_6386); purine-nucleoside/S-methyl-5'-thioadenosine phosphorylase / adenosine deaminase: MXAN_2999.
* S-Methyl-5-thio-D-ribose 1-phosphate <=> S-Methyl-5-thio-D-ribulose 1-phosphate (R04420, EC 5.3.1.23). Catalysed by methylthioribose-1-phosphate isomerase: MXAN_6385.
* L-Cystathionine <=> L-Cysteine. L-Cystathionine + H2O <=> L-Cysteine + Ammonia + 2-Oxobutanoate (R01001, EC 4.4.1.1). Catalysed by cystathionine gamma-lyase: MXAN_2035.
* 5'-Methylthioadenosine => 5'-S-Methyl-5'-thioinosine. 5'-Methylthioadenosine + H2O <=> 5'-S-Methyl-5'-thioinosine + Ammonia (R09660, EC 3.5.4.31). Catalysed by 5-methylthioadenosine/S-adenosylhomocysteine deaminase: MXAN_5705.
* S-Inosyl-L-homocysteine => S-Adenosyl-L-homocysteine. S-Adenosyl-L-homocysteine + H2O <=> S-Inosyl-L-homocysteine + Ammonia (R00193, EC 3.5.4.28). Catalysed by 5-methylthioadenosine/S-adenosylhomocysteine deaminase: MXAN_5705.
* L-Homoserine => O-Acetyl-L-homoserine. Acetyl-CoA + L-Homoserine <=> CoA + O-Acetyl-L-homoserine (R01776, EC 2.3.1.31). Catalysed by homoserine O-acetyltransferase/O-succinyltransferase: MXAN_5902.
* O-Acetyl-L-homoserine => L-Homocysteine. O-Acetyl-L-homoserine + Thiosulfate + Thioredoxin + H+ <=> L-Homocysteine + Sulfite + Thioredoxin disulfide + Acetate (R02026). Catalysed by cystathionine gamma-synthase: MXAN_0970, MXAN_1955.
* O-Acetyl-L-homoserine => L-Cystathionine. O-Acetyl-L-homoserine + L-Cysteine <=> L-Cystathionine + Acetate (R03217, EC 2.5.1.48). Catalysed by cystathionine gamma-synthase: MXAN_0970, MXAN_1955.
* O-Succinyl-L-homoserine => 2-Oxobutanoate. O-Succinyl-L-homoserine + H2O <=> 2-Oxobutanoate + Succinate + Ammonia (R00999, EC 2.5.1.48). Catalysed by cystathionine gamma-synthase: MXAN_0970, MXAN_1955.
* 2-Oxobutanoate <=> (S)-2-Aminobutanoate. (S)-2-Aminobutanoate + 2-Oxoglutarate <=> 2-Oxobutanoate + L-Glutamate (R10991, EC 2.6.1.42). Catalysed by branched-chain amino acid aminotransferase: ilvE (MXAN_2987).
* (S)-2-Aminobutanoate => gamma-L-Glutamyl-L-2-aminobutyrate. ATP + L-Glutamate + (S)-2-Aminobutanoate <=> ADP + Orthophosphate + gamma-L-Glutamyl-L-2-aminobutyrate (R10993, EC 6.3.2.2). Catalysed by glutamate---cysteine ligase: MXAN_5806.
* gamma-L-Glutamyl-L-2-aminobutyrate => Ophthalmate. ATP + gamma-L-Glutamyl-L-2-aminobutyrate + Glycine <=> ADP + Orthophosphate + Ophthalmate (R10994, EC 6.3.2.3). Catalysed by glutathione synthase: gshB (MXAN_0017).
* O-Succinyl-L-homoserine => L-Homocysteine. O-Succinyl-L-homoserine + Hydrogen sulfide <=> L-Homocysteine + Succinate (R01288, EC 2.5.1.48). Catalysed by cystathionine gamma-synthase: MXAN_0970, MXAN_1955.
* L-Cysteine <=> Pyruvate. L-Cysteine + H2O <=> Hydrogen sulfide + Pyruvate + Ammonia (R00782, EC 4.4.1.1, 4.4.1.13). Catalysed by cystathionine gamma-lyase: MXAN_2035; cysteine-S-conjugate beta-lyase: MXAN_0969.
* L-Cysteine => 3-Sulfino-L-alanine. L-Cysteine + Oxygen <=> 3-Sulfino-L-alanine (R00893, EC 1.13.11.20). Catalysed by cysteine dioxygenase: MXAN_0927.
* 3-Sulfino-L-alanine => 3-Sulfinylpyruvate. 3-Sulfino-L-alanine + 2-Oxoglutarate <=> 3-Sulfinylpyruvate + L-Glutamate (R02619, EC 2.6.1.1). Catalysed by aspartate aminotransferase: MXAN_0531, MXAN_3386.
* L-Cysteine <=> Mercaptopyruvate. L-Cysteine + 2-Oxoglutarate <=> Mercaptopyruvate + Glutamate (R00896, EC 2.6.1.1). Catalysed by aspartate aminotransferase: MXAN_0531, MXAN_3386.
* L-Cysteate <=> 3-Sulfopyruvate. L-Cysteate + 2-Oxoglutarate <=> 3-Sulfopyruvate + L-Glutamate (R02433, EC 2.6.1.1). Catalysed by aspartate aminotransferase: MXAN_0531, MXAN_3386.
* L-Cystine => Thiocysteine. L-Cystine + H2O <=> Pyruvate + Ammonia + Thiocysteine (R02408, EC 4.4.1.1, 4.4.1.13). Catalysed by cystathionine gamma-lyase: MXAN_2035; cysteine-S-conjugate beta-lyase: MXAN_0969.
* L-Serine => Dehydroalanine. L-Serine <=> Dehydroalanine + H2O (R00590, EC 4.3.1.17). Catalysed by L-serine dehydratase: sdaA (MXAN_6186); L-serine/L-threonine ammonia-lyase: MXAN_6166.
* O-Phospho-L-serine <=> 3-Phosphonooxypyruvate. O-Phospho-L-serine + 2-Oxoglutarate <=> 3-Phosphonooxypyruvate + L-Glutamate (R04173, EC 2.6.1.52). Catalysed by phosphoserine aminotransferase: serC (MXAN_4948).
* 3-Phosphonooxypyruvate <=> 3-Phospho-D-glycerate. 3-Phospho-D-glycerate + NAD+ <=> 3-Phosphonooxypyruvate + NADH + H+ (R01513, EC 1.1.1.95). Catalysed by D-3-phosphoglycerate dehydrogenase / 2-oxoglutarate reductase: serA (MXAN_6356).
* O-Phospho-L-serine => L-Cysteine. O-Phospho-L-serine + Hydrogen sulfide <=> L-Cysteine + Orthophosphate (R07274, EC 2.5.1.47). Catalysed by cysteine synthase: MXAN_0992, cysK, MXAN_4171.
* O-Acetyl-L-serine => S-Sulfo-L-cysteine. O-Acetyl-L-serine + Thiosulfate <=> S-Sulfo-L-cysteine + Acetate (R03132, EC 2.5.1.144). Catalysed by S-sulfo-L-cysteine synthase (O-acetyl-L-serine-dependent): MXAN_2780.
* L-Methionine S-oxide => L-Methionine. L-Methionine + Thioredoxin disulfide + H2O <=> L-Methionine S-oxide + Thioredoxin (R02025, EC 1.8.4.14). Catalysed by L-methionine (R)-S-oxide reductase: MXAN_3336.
* (2R)-3-Sulfolactate <=> 3-Sulfopyruvate. (2R)-3-Sulfolactate + NAD+ <=> 3-Sulfopyruvate + NADH + H+ (R07136, EC 1.1.1.37). Catalysed by malate dehydrogenase: mdh (MXAN_3538).

Compounds on the reference map, across all species
S-Adenosyl-L-methionine; S-Adenosyl-L-homocysteine; Pyruvate; L-Alanine; L-Aspartate; Glutathione; Sulfate; L-Serine; L-Methionine; Sulfite; L-Cysteine; 2-Oxobutanoate; L-Homocysteine; 5'-Methylthioadenosine; 3-Phospho-D-glycerate; L-Homoserine; Hydrogen sulfide; Methanethiol; L-Aspartate 4-semialdehyde; L-Cystine; L-Cysteate; 3-Sulfino-L-alanine; D-Cysteine; Mercaptopyruvate; O-Acetyl-L-serine; O-Phospho-L-serine; O-Acetyl-L-homoserine; O-Phospho-L-homoserine; O-Succinyl-L-homoserine; S-Adenosylmethioninamine; 4-Methylthio-2-oxobutanoic acid; 1-Aminocyclopropane-1-carboxylate; L-Homocystine; Thiocysteine; Dehydroalanine; L-Cystathionine; (S)-2-Aminobutanoate; L-Methionine S-oxide; 4-Phospho-L-aspartate; 5-Methylthio-D-ribose; N-Formylmethionine; 3-Phosphonooxypyruvate; S-Inosyl-L-homocysteine; S-Ribosyl-L-homocysteine; S-Methyl-5-thio-D-ribose 1-phosphate; S-Methyl-5-thio-D-ribulose 1-phosphate; Nicotianamine; Aminoacyl-L-methionine; S-Glutathionyl-L-cysteine; 3-Sulfinylpyruvate; 3-Sulfopyruvate; 3-Mercaptolactate; S-Sulfo-L-cysteine; Ethylene; 3-(Methylthio)propanoate; Sulfur dioxide; 1-Deoxy-D-xylulose 5-phosphate; HSO3-; (S)-3-Sulfolactate; (2R)-3-Sulfolactate; 1,2-Dihydroxy-5-(methylthio)pent-1-en-3-one; 2,3-Diketo-5-methylthiopentyl-1-phosphate; 2-Hydroxy-3-keto-5-methylthiopentenyl-1-phosphate; N-Acyl-L-homoserine lactone; 5'-S-Methyl-5'-thioinosine; gamma-L-Glutamyl-L-2-aminobutyrate; Ophthalmate; S-Methyl-1-thio-D-xylulose 5-phosphate

This pathway is Cysteine and methionine metabolism - Myxococcus xanthus.
KEGG pathway mxa00270
Class: Metabolism > Amino acid metabolism

Cysteine and methionine are sulfur-containing amino acids. Cysteine is synthesized from serine through different pathways in different organism groups. In bacteria and plants, cysteine is converted from serine (via acetylserine) by transfer of hydrogen sulfide. In animals, methionine-derived homocysteine is used as sulfur source and its condensation product with serine (cystathionine) is converted to cysteine. Cysteine is metabolized to pyruvate in multiple routes. Methionine is an essential amino acid, which animals cannot synthesize. In bacteria and plants, methionine is synthesized from aspartate. S-Adenosylmethionine (SAM), synthesized from methionine and ATP, is a methyl group donor in many important transfer reactions including DNA methylation for regulation of gene expression. SAM may also be used to regenerate methionine in the methionine salvage pathway.

Modules complete in this genome
* Cysteine biosynthesis, serine => cysteine (M00021)
* Methionine degradation (M00035)
* Cysteine biosynthesis, homocysteine + serine => cysteine (M00338)
* Methionine biosynthesis, aspartate => homoserine => methionine (M00017)

Related pathways
* Glycolysis / Gluconeogenesis; Alanine, aspartate and glutamate metabolism; Glycine, serine and threonine metabolism; Valine, leucine and isoleucine biosynthesis; Taurine and hypotaurine metabolism; Glutathione metabolism; Pyruvate metabolism; Propanoate metabolism; Pantothenate and CoA biosynthesis; Terpenoid backbone biosynthesis; Sulfur metabolism
